Organism: Ovis aries

Receptors in cell-cell communication lists:
- CSF2RB: listed by ConnectomeDB2025; inferred from the human pair; PMID 1833064, 1730686, 1777419
- ENSOARG00020032805: listed by ConnectomeDB2025; inferred from the human pair; PMID 11700046, 8649415, 9278420

Ligand: IL3
Protein name: Interleukin-3